Pathway: Polyketide sugar unit biosynthesis - Xanthomonas sp. SS
KEGG pathway xas00523
Organism: Xanthomonas sp. SS (Prokaryotes > Bacteria > other Gammaproteobacteria > Xanthomonas)
Derived from the reference map by orthology, which does not show that the pathway is active here.
Class: Metabolism > Metabolism of terpenoids and polyketides

## dTDP-L-Rha biosynthesis, Glc-1P => dTDP-L-Rha (module M00793, complete in this genome)
1. D-Glucose 1-phosphate => dTDP-glucose. dTTP + D-Glucose 1-phosphate <=> Diphosphate + dTDP-glucose (R02328, EC 2.7.7.24). Catalysed by glucose-1-phosphate thymidylyltransferase: HEP74_03526.
2. dTDP-glucose => dTDP-4-oxo-6-deoxy-D-glucose. dTDP-glucose <=> dTDP-4-oxo-6-deoxy-D-glucose + H2O (R06513, EC 4.2.1.46). Catalysed by dTDP-glucose 4,6-dehydratase: HEP74_03527.
3. dTDP-4-oxo-6-deoxy-D-glucose <=> dTDP-4-dehydro-beta-L-rhamnose (R06514, EC 5.1.3.13). Catalysed by dTDP-4-dehydrorhamnose 3,5-epimerase: rfbC (HEP74_03525).
4. dTDP-4-dehydro-beta-L-rhamnose => dTDP-L-rhamnose. dTDP-L-rhamnose + NADP+ <=> dTDP-4-dehydro-beta-L-rhamnose + NADPH + H+ (R02777, EC 1.1.1.133). Catalysed by dTDP-4-dehydrorhamnose reductase: HEP74_03524.

## Compounds on the reference map, across all species
D-Glucose 1-phosphate; dTDP-4-dehydro-beta-L-rhamnose; dTDP-glucose; dTDP-6-deoxy-beta-L-talose; dTDP-L-rhamnose; dTDP-4-amino-4,6-dideoxy-D-glucose; dTDP-D-glucuronate; dTDP-3,4-dioxo-2,6-dideoxy-D-glucose; dTDP-D-fucose; dTDP-4-dimethylamino-4,6-dideoxy-5-C-methyl-D-allose; dTDP-4-oxo-5-C-methyl-L-rhamnose; dTDP-4-amino-4,6-dideoxy-5-C-methyl-D-allose; dTDP-4-oxo-6-deoxy-D-glucose; dTDP-3-oxo-6-deoxy-D-glucose; dTDP-3-oxo-4,6-dideoxy-D-glucose; dTDP-3-amino-3,4,6-trideoxy-D-glucose; dTDP-D-desosamine; dTDP-6-deoxy-D-allose; dTDP-3-methyl-4-oxo-2,6-dideoxy-L-allose; dTDP-L-mycarose; Maltol; dTDP-L-megosamine; dTDP-L-olivose; dTDP-L-oleandrose; dTDP-4-oxo-2,6-dideoxy-D-glucose; dTDP-3-amino-3,6-dideoxy-D-glucose; dTDP-4-oxo-6-deoxy-D-allose; dTDP-4-oxo-2,6-dideoxy-L-mannose; dTDP-4-oxo-2,6-dideoxy-D-allose; dTDP-D-mycaminose; dTDP-3-amino-2,3,6-trideoxy-4-keto-D-glucose; dTDP-5-dimethyl-L-lyxose; dTDP-3-oxo-2,6-dideoxy-D-glucose; dTDP-2,6-dideoxy-D-kanosamine; dTDP-D-angolosamine; dTDP-4-oxo-2,3,6-trideoxy-D-glucose; dTDP-4-amino-2,3,4,6-tetradeoxy-D-glucose; dTDP-D-forosamine; dTDP-3-methyl-4-oxo-2,6-dideoxy-D-glucose; dTDP-3-amino-3,6-dideoxy-alpha-D-galactopyranose; dTDP-3-dimethylamino-3,6-dideoxy-alpha-D-galactopyranose; dTDP-3-dehydro-6-deoxy-alpha-D-galactopyranose; dTDP-3-acetamido-3,6-dideoxy-alpha-D-galactopyranose; dTDP-alpha-D-fucofuranose; dTDP-3-O-methyl-4-oxo-2,6-dideoxy-L-mannose; dTDP-3-N,N-dimethylamino-2,3,6-trideoxy-4-keto-D-glucose; dTDP-3-N,N-dimethylamino-4-oxo-2,3,6-trideoxy-L-allose; dTDP-4-hydroxyamino-4,6-dideoxy-alpha-D-glucose; dTDP-4-deoxy-4-thio-alpha-D-digitoxose; dTDP-3-O-methyl-beta-L-rhamnose; dTDP-4-oxo-alpha-D-xylose; dTDP-4-oxo-2-deoxy-alpha-D-pentos-2-ene; dTDP-4-oxo-2-deoxy-beta-L-xylose; dTDP-4-amino-2,4-dideoxy-beta-L-xylose; dTDP-4-methylamino-2,4-dideoxy-beta-L-xylose; dTDP-4-ethylamino-3-O-methyl-2,4-dideoxy-L-threo-pentopyranose; dTDP-3-methyl-4-oxo-alpha-D-ribopyranose; dTDP-madurosamine

## Modules complete in this genome
  dTDP-L-Rha biosynthesis, Glc-1P => dTDP-L-Rha (M00793)

## Related pathways
  Novobiocin biosynthesis; Amino sugar and nucleotide sugar metabolism; Streptomycin biosynthesis
